Reactions without an EC number in the metabolic network rhea_PHANO of Phaeosphaeria nodorum (strain SN15 / ATCC MYA-4574 / FGSC 10173) (Glume blotch fungus) (Parastagonospora nodorum)

- 5 S-adenosyl-L-homocysteine + 8 CoA + 7 CO2 + 10 A + dehydroprobetaenone I + 6 H2O <=> acetyl-CoA + 10 AH2 + 7 malonyl-CoA + 5 S-adenosyl-L-methionine [generic compartment 1]. Genes: SNOG_07866 or SNOG_07864
- 3 NADP(+) + betaenone C + 3 H2O <=> 3 NADPH + 3 H(+) + 3 O2 + dehydroprobetaenone I [generic compartment 1]. Genes: SNOG_07865
- NADP(+) + epoxybetaenone + H2O <=> NADPH + H(+) + O2 + dehydroprobetaenone I [generic compartment 1]. Genes: SNOG_07865
- AH2 + dehydroprobetaenone I <=> A + probetaenone I [generic compartment 1]. Genes: SNOG_07862
- betaenone C <=> betaenone A [generic compartment 1]. Genes: SNOG_07861
- AH2 + betaenone C <=> A + betaenone B [generic compartment 1]. Genes: SNOG_07862
- NADP(+) + stemphyloxin II + H2O <=> NADPH + H(+) + O2 + betaenone A [generic compartment 1]. Genes: SNOG_07863
- NADP(+) + stemphyloxin I + H2O <=> NADPH + H(+) + O2 + betaenone C [generic compartment 1]. Genes: SNOG_07863
- stemphyloxin II <=> stemphyloxin I [generic compartment 1]. Genes: SNOG_07861
- 3 NADP(+) + betaenone B + 3 H2O <=> 3 NADPH + 3 H(+) + 3 O2 + probetaenone I [generic compartment 1]. Genes: SNOG_07865
- acetyl-CoA + 6 malonyl-CoA + 6 H(+) <=> 7 CoA + 6 CO2 + nor-toralactone + 2 H2O [generic compartment 1]. Genes: SNOG_08614
- S-adenosyl-L-homocysteine + H(+) + toralactone <=> S-adenosyl-L-methionine + nor-toralactone [generic compartment 1]. Genes: SNOG_08612
- NADH + H(+) + O2 + toralactone <=> NAD(+) + CO2 + 1-(3,4,5-trihydroxy-7-methoxynaphthalen-2-yl)propan-2-one [generic compartment 1]. Genes: SNOG_08612
- a 1,2-diacyl-sn-glycero-3-phosphoethanolamine + [protein]-C-terminal L-amino acid-glycine <=> [protein]-C-terminal L-amino acid-glycyl-phosphatidylethanolamide + H2O [generic compartment 1]. Genes: SNOG_14613
- a uridine in mRNA + NADH <=> NAD(+) + a 5,6-dihydrouridine in mRNA [generic compartment 1]. Genes: SNOG_11628
- a uridine in mRNA + NADPH <=> NADP(+) + a 5,6-dihydrouridine in mRNA [generic compartment 1]. Genes: SNOG_11628
- NADH + 2 Fe(3+)-[Dph3] <=> NAD(+) + 2 Fe(2+)-[Dph3] [generic compartment 1]. Genes: SNOG_09680
